Glyoxylate and dicarboxylate metabolism in unclassified Lachnospiraceae (metagenomic species pangenome msp_0816c)
Subsystem of Gut microbiome atlas model msp_0816c, a genome-scale metabolic model of unclassified Lachnospiraceae (metagenomic species pangenome msp_0816c). It holds 9 reactions.
The model file names no subsystems; reactions are grouped by the subsystem or pathway that their identifiers have in BiGG, VMH, KEGG or MetaCyc, so a group may be only a fragment of its pathway.

- 2 H2O2 → 2 H2O + O2 in the cytosol. hydrogen-peroxide:hydrogen-peroxide oxidoreductase (EC 1.11.1.6), no gene assigned.
- Tartrate → H2O + Oxaloacetate in the cytosol. (R,R)-Tartrate hydro-lyase (EC 4.2.1.32, 4.2.1.81), no gene assigned.
- 4-Hydroxy-2-oxoglutarate → Pyruvate + Glyoxalate in the cytosol. 4-Hydroxy-2-oxoglutarate glyoxylate-lyase (EC 4.1.3.16, 4.1.1.3, 4.1.2.14), no gene assigned.
- NAD + Formate → NADH + CO2 in the cytosol. Formate:NAD+ oxidoreductase (EC 1.2.1.2), no gene assigned.
- H2O + 2-Phosphoglycolate → Phosphate + H+ + Glycolate in the cytosol. 2-Phosphoglycolate phosphohydrolase (EC 3.1.3.18), no gene assigned.
- O2 + Glycolate → H2O2 + Glyoxalate in the cytosol. (S)-2-Hydroxy-acid:oxygen 2-oxidoreductase (EC 1.1.3.15), no gene assigned.
- NAD + 1,2-Ethanediol ⇌ NADH + H+ + Glycolaldehyde in the cytosol. Glycol:NAD+ oxidoreductase (EC 1.1.1.77), no gene assigned.
- H2O + NAD + Glycolaldehyde → NADH + 2 H+ + Glycolate in the cytosol. glycolaldehyde:NAD+ oxidoreductase (EC 1.2.1.21), no gene assigned.
- 2-Oxoglutarate + L-Glutamine + 2 H+ + 2 Reducedferredoxin → 2 L-Glutamate + 2 Oxidizedferredoxin in the cytosol. L-Glutamate:ferredoxin oxidoreductase (transaminating) (EC 1.4.7.1), no gene assigned.